# Nonribosomal peptide structures - Thermococcus gammatolerans
KEGG pathway tga01054
Organism: Thermococcus gammatolerans (Prokaryotes > Archaea > Methanobacteriota > Thermococcus)
Genes are placed on KEGG's reference pathway by orthology. The organism may not use every step.
Class: Metabolism > Metabolism of terpenoids and polyketides

## Genes
- racD-1 (TGAM_1341): aspartate racemase [K01779; EC 5.1.1.13]
